A KEGG organism pathway
Organism: Saimiri boliviensis boliviensis (Bolivian squirrel monkey) (Eukaryotes > Animals > Mammals > Primates)
The steps and any description are KEGG's general ones. This genome's genes are matched to them by orthology.

[Interactions and regulation (reference wiring, genes placed by orthology)]
- CACNA1G/CACNA1H/CACNA1I is linked to TRPC1/TRPC4/TRPC5 (relation type not given).
- GABBR1/GABBR2 is linked to KCNJ11 group (KCNJ11, KCNJ3, KCNJ6, KCNJ9, KCNJ5) (relation type not given).
- Estradiol-17beta is linked to KISS1 (relation type not given).
- KISS1 is linked to KISS1R (relation type not given).
- KISS1R is linked to GNAQ/GNA11, PIK3R1 group (PIK3R1, PIK3R2, PIK3R3, PIK3CB, PIK3CA, PIK3CD) and ARRB2/ARRB1 (relation type not given).
- GNAQ/GNA11 is linked to PLCB3 group (PLCB3, PLCB4, PLCB1, PLCB2) (relation type not given).
- PLCB3 group is linked to Diacylglycerol and D-myo-Inositol 1,4,5-trisphosphate (relation type not given).
- Diacylglycerol is linked to PRKCA/PRKCB/PRKCG, TRPC1/TRPC4/TRPC5 and KCNJ11 group (relation type not given).
- PRKCA/PRKCB/PRKCG is linked to HRAS/KRAS/NRAS and KCNN1 group (KCNN1, KCNN2, KCNN3, KCNN4) (relation type not given).
- HRAS/KRAS/NRAS is linked to RAF1 (relation type not given).
- RAF1 is linked to MAP2K1/MAP2K2 (relation type not given).
- MAP2K1/MAP2K2 is linked to MAPK3/MAPK1 (relation type not given).
- MAPK3/MAPK1 is linked to GNRH1/GNRH2 (relation type not given).
- D-myo-Inositol 1,4,5-trisphosphate is linked to ITPR1/ITPR2/ITPR3 (relation type not given).
- ITPR1/ITPR2/ITPR3 is linked to Calcium cation (relation type not given).
- Calcium cation is linked to PRKCA/PRKCB/PRKCG (relation type not given).
- ARRB2/ARRB1 is linked to MAPK3/MAPK1 (relation type not given).
- PIK3R1 group is linked to AKT1/AKT2/AKT3 (relation type not given).
- AKT1/AKT2/AKT3 is linked to GNRH1/GNRH2 (relation type not given).
- Testosterone is linked to KISS1 (relation type not given).
- Estradiol-17beta is linked to ESR2 and GPER1 (relation type not given).
- ESR2 is linked to CACNA1G, CACNA1H and CACNA1I (relation type not given).

[Genes]
- PIK3CB (101027982): phosphatidylinositol 4,5-bisphosphate 3-kinase catalytic subunit beta isoform isoform X1 [K00922; EC 2.7.1.153]
- PIK3CA (101029768): phosphatidylinositol 4,5-bisphosphate 3-kinase catalytic subunit alpha isoform [K00922; EC 2.7.1.153]
- PIK3CD (101052779): phosphatidylinositol 4,5-bisphosphate 3-kinase catalytic subunit delta isoform isoform X1 [K00922; EC 2.7.1.153]
- PIK3R1 (101032496): phosphatidylinositol 3-kinase regulatory subunit alpha isoform X1 [K02649]
- PIK3R2 (101033359): phosphatidylinositol 3-kinase regulatory subunit beta [K02649]
- PIK3R3 (101050592): phosphatidylinositol 3-kinase regulatory subunit gamma isoform X1 [K02649]
- PRKCA (101046010): protein kinase C alpha type isoform X1 [K02677; EC 2.7.11.13]
- HRAS (101047663): GTPase HRas isoform X2 [K02833]
- GPER1 (101031462): G-protein coupled estrogen receptor 1 [K04246]
- RAF1 (101054052): RAF proto-oncogene serine/threonine-protein kinase isoform X2 [K04366; EC 2.7.11.1]
- MAP2K1 (101040361): dual specificity mitogen-activated protein kinase kinase 1 [K04368; EC 2.7.12.2]
- MAP2K2 (101036151): dual specificity mitogen-activated protein kinase kinase 2 [K04369; EC 2.7.12.2]
- MAPK3 (101038546): mitogen-activated protein kinase 3 [K04371; EC 2.7.11.24]
- MAPK1 (101043202): mitogen-activated protein kinase 1 [K04371; EC 2.7.11.24]
- ARRB2 (101037722): beta-arrestin-2 isoform X1 [K04439]
- ARRB1 (101046584): beta-arrestin-1 isoform X1 [K04439]
- AKT1 (101034861): RAC-alpha serine/threonine-protein kinase [K04456; EC 2.7.11.1]
- AKT2 (101040766): RAC-beta serine/threonine-protein kinase isoform X1 [K04456; EC 2.7.11.1]
- AKT3 (101045714): RAC-gamma serine/threonine-protein kinase isoform X1 [K04456; EC 2.7.11.1]
- GABBR1 (101028059): gamma-aminobutyric acid type B receptor subunit 1 isoform X2 [K04615]
- GABBR2 (101042853): gamma-aminobutyric acid type B receptor subunit 2 [K04615]
- GNAQ (101051855): guanine nucleotide-binding protein G(q) subunit alpha [K04634]
- GNA11 (101032578): guanine nucleotide-binding protein subunit alpha-11 [K04635]
- CACNA1C (101040048): voltage-dependent L-type calcium channel subunit alpha-1C isoform X1 [K04850]
- CACNA1D (101043152): voltage-dependent L-type calcium channel subunit alpha-1D isoform X1 [K04851]
- CACNA1F (101034685): voltage-dependent L-type calcium channel subunit alpha-1F [K04853]
- CACNA1G (101028952): voltage-dependent T-type calcium channel subunit alpha-1G isoform X14 [K04854]
- CACNA1H (101029677): voltage-dependent T-type calcium channel subunit alpha-1H isoform X1 [K04855]
- CACNA1I (101034125): voltage-dependent T-type calcium channel subunit alpha-1I [K04856]
- CACNA1S (101042219): voltage-dependent L-type calcium channel subunit alpha-1S [K04857]
- KCNN1 (101035345): small conductance calcium-activated potassium channel protein 1 isoform X1 [K04942]
- KCNN2 (101052280): small conductance calcium-activated potassium channel protein 2 [K04943]
- KCNN3 (101031926): LOW QUALITY PROTEIN: small conductance calcium-activated potassium channel protein 3 [K04944]
- KCNN4 (101043213): intermediate conductance calcium-activated potassium channel protein 4 isoform X1 [K04945]
- HCN1 (101038834): potassium/sodium hyperpolarization-activated cyclic nucleotide-gated channel 1 [K04954]
- HCN2 (101050652): potassium/sodium hyperpolarization-activated cyclic nucleotide-gated channel 2 [K04955]
- HCN3 (101043264): potassium/sodium hyperpolarization-activated cyclic nucleotide-gated channel 3 [K04956]
- ITPR1 (101029556): inositol 1,4,5-trisphosphate receptor type 1 isoform X1 [K04958]
- ITPR2 (101049881): inositol 1,4,5-trisphosphate receptor type 2 [K04959]
- ITPR3 (101048916): inositol 1,4,5-trisphosphate receptor type 3 [K04960]
- TRPC1 (101042663): short transient receptor potential channel 1 isoform X2 [K04964]
- TRPC4 (101033814): short transient receptor potential channel 4 isoform X2 [K04967]
- TRPC5 (101054206): short transient receptor potential channel 5 [K04968]
- KCNJ3 (101029304): G protein-activated inward rectifier potassium channel 1 [K04997]
- KCNJ5 (101034486): G protein-activated inward rectifier potassium channel 4 [K04999]
- KCNJ6 (101048844): G protein-activated inward rectifier potassium channel 2 [K05000]
- KCNJ9 (101031726): G protein-activated inward rectifier potassium channel 3 [K05002]
- KCNJ11 (101042307): ATP-sensitive inward rectifier potassium channel 11 [K05004]
- GNRH1 (101027694): progonadoliberin-1 isoform X1 [K05252]
- GNRH2 (101028145): progonadoliberin-2 isoform X1 [K05252]
- PLCB3 (101029401): 1-phosphatidylinositol 4,5-bisphosphate phosphodiesterase beta-3 [K05858; EC 3.1.4.11]
- PLCB4 (101046851): 1-phosphatidylinositol 4,5-bisphosphate phosphodiesterase beta-4 isoform X3 [K05858; EC 3.1.4.11]
- PLCB1 (101047168): 1-phosphatidylinositol 4,5-bisphosphate phosphodiesterase beta-1 isoform X2 [K05858; EC 3.1.4.11]
- PLCB2 (101052271): 1-phosphatidylinositol 4,5-bisphosphate phosphodiesterase beta-2 isoform X1 [K05858; EC 3.1.4.11]
- SPP1 (101054347): secreted phosphoprotein 1 [K06250]
- KRAS (101047035): GTPase KRas isoform X1 [K07827]
- NRAS (101036877): GTPase NRas [K07828]
- KISS1R (101031777): KISS1 receptor [K08374]
- CGA (101032263): glycoprotein hormones alpha chain isoform X2 [K08522]
- ESR2 (101046392): estrogen receptor beta [K08551]
- PRKCB (101039384): protein kinase C beta type isoform X1 [K19662; EC 2.7.11.13]
- PRKCG (101032613): protein kinase C gamma type [K19663; EC 2.7.11.13]
- KISS1 (101033536): metastasis-suppressor KiSS-1 [K23140]

This pathway is GnRH secretion - Saimiri boliviensis boliviensis (Bolivian squirrel monkey).
KEGG pathway sbq04929
Class: Organismal Systems > Endocrine system
